Lipoprotein biosynthesis (signal peptide cleavage) in Pedobacter insulae

Class: Protein modification. Proteins placed by automatic annotation (unreviewed entries).

Other members. Genes: lspA (SAMN04489864_101441, A0A1I2TL31), lspA (SAMN04489864_101433, A0A1I2TQD3)
